Biosynthesis of various plant secondary metabolites - Planococcus maritimus
KEGG pathway pmat00999
Organism: Planococcus maritimus (Prokaryotes > Bacteria > Bacilli > Planococcus)
Genes are placed on KEGG's reference pathway by orthology. The organism may not use every step.
Only part of this genome's gene assignments is listed here.
Class: Metabolism > Biosynthesis of other secondary metabolites

## Reactions
- L-Methionine => S-Adenosyl-L-methionine. Orthophosphate + Diphosphate + S-Adenosyl-L-methionine <=> ATP + L-Methionine + H2O (R00177, EC 2.5.1.6). Catalysed by S-adenosylmethionine synthetase: BBI11_07040.
- cis-beta-D-Glucosyl-2-hydroxycinnamate => cis-2-Hydroxycinnamate. cis-beta-D-Glucosyl-2-hydroxycinnamate + H2O <=> cis-2-Hydroxycinnamate + D-Glucose (R04998, EC 3.2.1.21). Catalysed by beta-glucosidase: BBI11_00565.
- 3-Dehydroshikimate => 3,5-Dehydroshikimate. 3-Dehydroshikimate + NADP+ <=> 3,5-Dehydroshikimate + NADPH + H+ (R12885, EC 1.1.1.25). Catalysed by shikimate dehydrogenase: BBI11_08140.
